CTP biosynthesis via de novo pathway in Tessaracoccus defluvii

Class: Pyrimidine metabolism. Proteins placed by automatic annotation (unreviewed entries).

Sub-pathway: CTP from UDP
Step 2 of 2: CTP synthase (glutamine hydrolyzing) (EC 6.3.4.2). Genes: pyrG (H9L22_07125, A0A7H0HAF2)
  UTP + L-glutamine + ATP + H2O = CTP + L-glutamate + ADP + phosphate + 2 H(+) [RHEA:26426]
  UTP + NH4(+) + ATP = CTP + ADP + phosphate + 2 H(+) [RHEA:16597]
  L-glutamine + H2O = L-glutamate + NH4(+) [RHEA:15889]
